Organism: Asparagus officinalis
Source: MapMan bin assignment (PLAZA 5.0)

Genes assigned to this bin (2):
- evm.TU.AsparagusV1_01.2398.V1.1
- evm.TU.AsparagusV1_01.2399.V1.1

MapMan bin: Phytohormone action > strigolactone > biosynthesis > monooxygenase (MAX1)
Identifier: 11.9.1.4
Parent bin: Phytohormone action > strigolactone > biosynthesis
